Arginine biosynthesis in Saccharomyces cerevisiae S288C
Subsystem of ecYeastGEM (ecModels, model), a genome-scale metabolic model of Saccharomyces cerevisiae S288C. It holds 34 reactions and 16 genes.

1. acetylglutamate kinase (No1)
   ATP [mitochondrion] + N-acetyl-L-glutamate [mitochondrion] + 3.6075e-05 prot_Q01217 [cytoplasm] → ADP [mitochondrion] + N-acetyl-L-gamma-glutamyl phosphate [mitochondrion]
   Genes: ARG56 [YER069W]

2. N-acetyl-g-glutamyl-phosphate reductase (No1)
   H+ [mitochondrion] + N-acetyl-L-gamma-glutamyl phosphate [mitochondrion] + NADPH [mitochondrion] + 3.6075e-05 prot_Q01217 [cytoplasm] → 2-acetamido-5-oxopentanoate [mitochondrion] + NADP(+) [mitochondrion] + phosphate [mitochondrion]
   Genes: ARG56 [YER069W]

3. acteylornithine transaminase (No1)
   2-acetamido-5-oxopentanoate [mitochondrion] + L-glutamate [mitochondrion] + 0.00017921 prot_P18544 [cytoplasm] → 2-oxoglutarate [mitochondrion] + N(2)-acetyl-L-ornithine [mitochondrion]
   Genes: ARG8 [YOL140W]

4. L-alanine transaminase (No1)
   2-oxoglutarate [mitochondrion] + L-alanine [mitochondrion] + 4.5612e-05 prot_P52893 [cytoplasm] → L-glutamate [mitochondrion] + pyruvate [mitochondrion]
   Genes: ALT1 [YLR089C]

5. aspartate transaminase (No1)
   L-glutamate [mitochondrion] + oxaloacetate [mitochondrion] + 4.8393e-07 prot_Q01802 [cytoplasm] → 2-oxoglutarate [mitochondrion] + L-aspartate [mitochondrion]
   Genes: AAT1 [YKL106W]

6. L-erythro-4-hydroxyglutamate:2-oxoglutarate aminotransferase (No1)
   2-oxoglutarate [mitochondrion] + erythro-4-hydroxy-L-glutamic acid [mitochondrion] + 8.6266e-07 prot_Q01802 [cytoplasm] → 4-hydroxy-2-oxoglutarate [mitochondrion] + L-glutamate [mitochondrion]
   Genes: AAT1 [YKL106W]

7. N-acteylglutamate synthase (arm)
   acetyl-CoA + L-glutamate → pmet_r_0761  (mitochondrion)
   Genes: ARG2 [YJL071W] or ARG7 [YMR062C]

8. N-acteylglutamate synthase (No1)
   pmet_r_0761 [mitochondrion] + 0.0012626 prot_P40360 [cytoplasm] → CoA [mitochondrion] + H+ [mitochondrion] + N-acetyl-L-glutamate [mitochondrion]
   Genes: ARG2 [YJL071W]

9. N-acteylglutamate synthase (reversible) (arm)
   CoA + H+ + N-acetyl-L-glutamate → pmet_r_0761_REV  (mitochondrion)
   Genes: ARG2 [YJL071W] or ARG7 [YMR062C]

10. N-acteylglutamate synthase (reversible) (No1)
   0.00035613 prot_P40360 [cytoplasm] + pmet_r_0761_REV [mitochondrion] → acetyl-CoA [mitochondrion] + L-glutamate [mitochondrion]
   Genes: ARG2 [YJL071W]

11. ornithine transacetylase (No1)
   L-glutamate [mitochondrion] + N(2)-acetyl-L-ornithine [mitochondrion] + 1.58329e-05 prot_Q04728 [cytoplasm] → N-acetyl-L-glutamate [mitochondrion] + ornithine [mitochondrion]
   Genes: ARG7 [YMR062C]

12. L-alanine transaminase (reversible) (No1)
   L-glutamate [mitochondrion] + pyruvate [mitochondrion] + 3.215e-05 prot_P52893 [cytoplasm] → 2-oxoglutarate [mitochondrion] + L-alanine [mitochondrion]
   Genes: ALT1 [YLR089C]

13. N-acteylglutamate synthase (reversible) (No2)
   1.3291e-05 prot_Q04728 [cytoplasm] + pmet_r_0761_REV [mitochondrion] → acetyl-CoA [mitochondrion] + L-glutamate [mitochondrion]
   Genes: ARG7 [YMR062C]

14. N-acteylglutamate synthase (No2)
   pmet_r_0761 [mitochondrion] + 0.0012626 prot_Q04728 [cytoplasm] → CoA [mitochondrion] + H+ [mitochondrion] + N-acetyl-L-glutamate [mitochondrion]
   Genes: ARG7 [YMR062C]

15. allophanate hydrolase (No1)
   3 H+ + H2O + urea-1-carboxylic acid + 1.068e-05 prot_P32528 → 2 ammonium + 2 CO2  (cytoplasm)
   Genes: DUR12 [YBR208C]

16. arginase (No1)
   H2O + L-arginine + 0.0010288 prot_P00812 → ornithine + urea  (cytoplasm)
   Genes: CAR1 [YPL111W]

17. ornithine carbamoyltransferase (No1)
   carbamoyl phosphate + ornithine + 3.3875e-06 prot_P05150 → H+ + L-citrulline + phosphate  (cytoplasm)
   Genes: ARG3 [YJL088W]

18. argininosuccinate synthase (No1)
   ATP + L-aspartate + L-citrulline + 1.6101e-05 prot_P22768 → (N(omega)-L-arginino)succinic acid + AMP + diphosphate + H+  (cytoplasm)
   Genes: ARG1 [YOL058W]

19. argininosuccinate lyase (No1)
   (N(omega)-L-arginino)succinic acid + 9.4805e-08 prot_P04076 → fumarate + L-arginine  (cytoplasm)
   Genes: ARG4 [YHR018C]

20. argininosuccinate lyase (reversible) (No1)
   fumarate + L-arginine + 9.4805e-08 prot_P04076 → (N(omega)-L-arginino)succinic acid  (cytoplasm)
   Genes: ARG4 [YHR018C]

21. argininosuccinate synthase (reversible) (No1)
   (N(omega)-L-arginino)succinic acid + AMP + diphosphate + H+ + 1.6101e-05 prot_P22768 → ATP + L-aspartate + L-citrulline  (cytoplasm)
   Genes: ARG1 [YOL058W]

22. aspartate transaminase (No1)
   2-oxoglutarate + L-aspartate + 8.6266e-07 prot_P23542 → L-glutamate + oxaloacetate  (cytoplasm)
   Genes: AAT2 [YLR027C]

23. glutamate dehydrogenase (NAD) (No1)
   H2O + L-glutamate + NAD + 1.1574e-05 prot_P33327 → 2-oxoglutarate + ammonium + H+ + NADH  (cytoplasm)
   Genes: GDH2 [YDL215C]

24. glutamate dehydrogenase (NADP) (arm)
   2-oxoglutarate + ammonium + H+ + NADPH → pmet_r_0471  (cytoplasm)
   Genes: GDH3 [YAL062W] or GDH1 [YOR375C]

25. glutamate dehydrogenase (NADP) (No1)
   pmet_r_0471 + 5.2087e-06 prot_P39708 → H2O + L-glutamate + NADP(+)  (cytoplasm)
   Genes: GDH3 [YAL062W]

26. glutamine synthetase (No1)
   ammonium + ATP + L-glutamate + 5.2709e-06 prot_P32288 → ADP + H+ + L-glutamine + phosphate  (cytoplasm)
   Genes: GLN1 [YPR035W]

27. aspartate transaminase (reversible) (No1)
   L-glutamate + oxaloacetate + 4.8393e-07 prot_P23542 → 2-oxoglutarate + L-aspartate  (cytoplasm)
   Genes: AAT2 [YLR027C]

28. L-erythro-4-hydroxyglutamate:2-oxoglutarate aminotransferase (No1)
   2-oxoglutarate + erythro-4-hydroxy-L-glutamic acid + 8.6266e-07 prot_P23542 → 4-hydroxy-2-oxoglutarate + L-glutamate  (cytoplasm)
   Genes: AAT2 [YLR027C]

29. glutamate dehydrogenase (NADP) (No2)
   pmet_r_0471 + 5.2087e-06 prot_P07262 → H2O + L-glutamate + NADP(+)  (cytoplasm)
   Genes: GDH1 [YOR375C]

30. urea carboxylase (No1)
   ATP + bicarbonate + urea + 1.3177e-06 prot_P32528 → ADP + H+ + phosphate + urea-1-carboxylic acid  (cytoplasm)
   Genes: DUR12 [YBR208C]

31. aspartate transaminase (No1)
   2-oxoglutarate [peroxisome] + L-aspartate [peroxisome] + 8.6266e-07 prot_P23542 [cytoplasm] → L-glutamate [peroxisome] + oxaloacetate [peroxisome]
   Genes: AAT2 [YLR027C]

32. tyrosine transaminase (No1)
   3-(4-hydroxyphenyl)pyruvate [peroxisome] + L-glutamate [peroxisome] + 4.1459e-07 prot_P23542 [cytoplasm] → 2-oxoglutarate [peroxisome] + L-tyrosine [peroxisome]
   Genes: AAT2 [YLR027C]

33. L-erythro-4-hydroxyglutamate:2-oxoglutarate aminotransferase (No1)
   2-oxoglutarate [peroxisome] + erythro-4-hydroxy-L-glutamic acid [peroxisome] + 8.6266e-07 prot_P23542 [cytoplasm] → 4-hydroxy-2-oxoglutarate [peroxisome] + L-glutamate [peroxisome]
   Genes: AAT2 [YLR027C]

34. aspartate transaminase (reversible) (No1)
   L-glutamate [peroxisome] + oxaloacetate [peroxisome] + 4.8393e-07 prot_P23542 [cytoplasm] → 2-oxoglutarate [peroxisome] + L-aspartate [peroxisome]
   Genes: AAT2 [YLR027C]

Genes: ARG56, ARG8, DUR12, CAR1, ARG4, ARG1, AAT2, AAT1, GDH2, GDH3, GDH1, GLN1, ALT1, ARG2, ARG7, ARG3